Pathway: Inositol phosphate metabolism - Mustela lutreola (European mink)
KEGG pathway mlk00562
Organism: Mustela lutreola (European mink) (Eukaryotes > Animals > Mammals > Carnivora)
Genes are placed on KEGG's reference pathway by orthology. The organism may not use every step.
Class: Metabolism > Carbohydrate metabolism

Inositol phosphate metabolism, PI=> PIP2 => Ins(1,4,5)P3 => Ins(1,3,4,5)P4 (module M00130, complete in this genome)
(1) 1-Phosphatidyl-D-myo-inositol => 1-Phosphatidyl-1D-myo-inositol 4-phosphate. ATP + 1-Phosphatidyl-D-myo-inositol <=> ADP + 1-Phosphatidyl-1D-myo-inositol 4-phosphate (R03361, EC 2.7.1.67). Catalysed by phosphatidylinositol 4-kinase A: PI4KA (131811608); phosphatidylinositol 4-kinase type 2: PI4K2A (131828581), PI4K2B (131825246); phosphatidylinositol 4-kinase B: PI4KB (131810276).
(2) 1-Phosphatidyl-1D-myo-inositol 4-phosphate => 1-Phosphatidyl-D-myo-inositol 4,5-bisphosphate. ATP + 1-Phosphatidyl-1D-myo-inositol 4-phosphate <=> ADP + 1-Phosphatidyl-D-myo-inositol 4,5-bisphosphate (R03469, EC 2.7.1.68). Catalysed by 1-phosphatidylinositol-4-phosphate 5-kinase: PIP5K1B (131812389), PIP5K1C (131823296), PIP5K1A (131808865); phosphatidylinositol-4-phosphate 5-kinase-like protein 1: PIP5KL1 (131812734).
(3) 1-Phosphatidyl-D-myo-inositol 4,5-bisphosphate => D-myo-Inositol 1,4,5-trisphosphate. 1-Phosphatidyl-D-myo-inositol 4,5-bisphosphate + H2O <=> D-myo-Inositol 1,4,5-trisphosphate + 1,2-Diacyl-sn-glycerol (R03435, EC 3.1.4.11). Catalysed by phosphatidylinositol phospholipase C, gamma-1: PLCG1 (131807620); phosphatidylinositol phospholipase C, delta: PLCD4 (131827452), PLCD3 (131815973), PLCD1 (131824372); phosphatidylinositol phospholipase C, beta: PLCB2 (131836105), PLCB3 (131814631), PLCB1 (131808069), PLCB4 (131808080); phosphatidylinositol phospholipase C, gamma-2: PLCG2 (131818792); phosphatidylinositol phospholipase C, epsilon: PLCE1 (131828627); phosphatidylinositol phospholipase C, zeta: PLCZ1 (131837967); phosphatidylinositol phospholipase C, eta: PLCH2 (131809146), PLCH1 (131824955).
(4) D-myo-Inositol 1,4,5-trisphosphate => 1D-myo-Inositol 1,3,4,5-tetrakisphosphate. ATP + D-myo-Inositol 1,4,5-trisphosphate <=> ADP + 1D-myo-Inositol 1,3,4,5-tetrakisphosphate (R03433, EC 2.7.1.127). Catalysed by 1D-myo-inositol-triphosphate 3-kinase: ITPKA (131836144), ITPKC (131818590), ITPKB (131815195).

Inositol phosphate metabolism, Ins(1,3,4,5)P4 => Ins(1,3,4)P3 => myo-inositol (module M00131, complete in this genome)
(1) 1D-myo-Inositol 1,3,4,5-tetrakisphosphate => 1D-myo-Inositol 1,3,4-trisphosphate. 1D-myo-Inositol 1,3,4,5-tetrakisphosphate + H2O <=> 1D-myo-Inositol 1,3,4-trisphosphate + Orthophosphate (R03430, EC 3.1.3.56). Catalysed by inositol polyphosphate 5-phosphatase INPP5A: INPP5A (131830513); inositol polyphosphate 5-phosphatase INPP5J/K: INPP5J (131811471), INPP5K (131816054).
(2) 1D-myo-Inositol 1,3,4-trisphosphate => D-myo-Inositol 3,4-bisphosphate. 1D-myo-Inositol 1,3,4-trisphosphate + H2O <=> D-myo-Inositol 3,4-bisphosphate + Orthophosphate (R03427, EC 3.1.3.57). Catalysed by inositol polyphosphate 1-phosphatase: INPP1 (131827660).
(3) D-myo-Inositol 3,4-bisphosphate => 1D-myo-Inositol 3-phosphate. D-myo-Inositol 3,4-bisphosphate + H2O <=> 1D-myo-Inositol 3-phosphate + Orthophosphate (R04372, EC 3.1.3.66). Catalysed by inositol polyphosphate-4-phosphatase: INPP4B (131827434), INPP4A (131808575).
(4) 1D-myo-Inositol 3-phosphate => myo-Inositol. 1D-myo-Inositol 3-phosphate + H2O <=> myo-Inositol + Orthophosphate (R01187, EC 3.1.3.25). Catalysed by myo-inositol-1(or 4)-monophosphatase: IMPA1 (131826662), IMPA2 (131811231).

Inositol phosphate metabolism, Ins(1,3,4)P3 => phytate (module M00132, complete in this genome)
(1) 1D-myo-Inositol 1,3,4-trisphosphate => 1D-myo-Inositol 1,3,4,6-tetrakisphosphate. ATP + 1D-myo-Inositol 1,3,4-trisphosphate <=> ADP + 1D-myo-Inositol 1,3,4,6-tetrakisphosphate (R03429, EC 2.7.1.159). Catalysed by inositol-1,3,4-trisphosphate 5/6-kinase / inositol-tetrakisphosphate 1-kinase: ITPK1 (131836928).
(2) 1D-myo-Inositol 1,3,4,6-tetrakisphosphate => 1D-myo-Inositol 1,3,4,5,6-pentakisphosphate. ATP + 1D-myo-Inositol 1,3,4,6-tetrakisphosphate <=> ADP + 1D-myo-Inositol 1,3,4,5,6-pentakisphosphate (R03478, EC 2.7.1.140). Catalysed by inositol-polyphosphate multikinase: IPMK (131828951).
(3) 1D-myo-Inositol 1,3,4,5,6-pentakisphosphate => Phytic acid. Phytic acid + ADP <=> 1D-myo-Inositol 1,3,4,5,6-pentakisphosphate + ATP (R05202, EC 2.7.1.158). Catalysed by inositol-pentakisphosphate 2-kinase: IPPK (131812063).

Further reactions
- 1-Phosphatidyl-D-myo-inositol => Inositol 1-phosphate. 1-Phosphatidyl-D-myo-inositol + H2O <=> Inositol 1-phosphate + 1,2-Diacyl-sn-glycerol (R03332, EC 3.1.4.11). Catalysed by phosphatidylinositol phospholipase C, gamma-1: PLCG1; phosphatidylinositol phospholipase C, delta: PLCD4, PLCD3, PLCD1; phosphatidylinositol phospholipase C, beta: PLCB2, PLCB3, PLCB1, PLCB4; phosphatidylinositol phospholipase C, gamma-2: PLCG2; phosphatidylinositol phospholipase C, epsilon: PLCE1; phosphatidylinositol phospholipase C, zeta: PLCZ1; phosphatidylinositol phospholipase C, eta: PLCH2, PLCH1.
- Inositol 1-phosphate => myo-Inositol. Inositol 1-phosphate + H2O <=> myo-Inositol + Orthophosphate (R01185, EC 3.1.3.25). Catalysed by myo-inositol-1(or 4)-monophosphatase: IMPA1, IMPA2.
- 3-Oxopropanoate => Acetyl-CoA. 3-Oxopropanoate + CoA + NAD+ <=> Acetyl-CoA + CO2 + NADH + H+ (R00705, EC 1.2.1.18, 1.2.1.27). Catalysed by malonate-semialdehyde dehydrogenase (acetylating) / methylmalonate-semialdehyde dehydrogenase: ALDH6A1 (131836883).
- 3-Oxopropanoate => Acetyl-CoA. 3-Oxopropanoate + CoA + NADP+ <=> Acetyl-CoA + CO2 + NADPH + H+ (R00706, EC 1.2.1.18). Catalysed by malonate-semialdehyde dehydrogenase (acetylating) / methylmalonate-semialdehyde dehydrogenase: ALDH6A1.
- Glycerone phosphate => D-Glyceraldehyde 3-phosphate. D-Glyceraldehyde 3-phosphate <=> Glycerone phosphate (R01015, EC 5.3.1.1). Catalysed by triosephosphate isomerase (TIM): TPI1 (131838471), 131809653.
- myo-Inositol => D-Glucuronate. myo-Inositol + Oxygen <=> D-Glucuronate + H2O (R01184, EC 1.13.99.1). Catalysed by inositol oxygenase: MIOX (131839661).
- myo-Inositol => 1-Phosphatidyl-D-myo-inositol. CDP-diacylglycerol + myo-Inositol <=> CMP + 1-Phosphatidyl-D-myo-inositol (R01802, EC 2.7.8.11). Catalysed by CDP-diacylglycerol--inositol 3-phosphatidyltransferase: CDIPT (131820066).
- 1-Phosphatidyl-D-myo-inositol => 1-Phosphatidyl-1D-myo-inositol 3-phosphate. ATP + 1-Phosphatidyl-D-myo-inositol <=> ADP + 1-Phosphatidyl-1D-myo-inositol 3-phosphate (R03362, EC 2.7.1.137, 2.7.1.154). Catalysed by phosphatidylinositol 3-kinase: PIK3C3 (131811092); phosphatidylinositol-4-phosphate 3-kinase: PIK3C2G (131838988), PIK3C2B (131814288), PIK3C2A (131809904).
- 1-Phosphatidyl-1D-myo-inositol 3-phosphate => 1-Phosphatidyl-D-myo-inositol. 1-Phosphatidyl-1D-myo-inositol 3-phosphate + H2O <=> 1-Phosphatidyl-D-myo-inositol + Orthophosphate (R03363, EC 3.1.3.64, 3.1.3.67). Catalysed by myotubularin: MTM1 (131820757); phosphatidylinositol-3,4,5-trisphosphate 3-phosphatase and dual-specificity protein phosphatase PTEN: PTEN (131828969), 131828977, 131828978, 131829020.
- Phosphatidylinositol-3,4,5-trisphosphate => 1-Phosphatidyl-D-myo-inositol 4,5-bisphosphate. Phosphatidylinositol-3,4,5-trisphosphate + H2O <=> 1-Phosphatidyl-D-myo-inositol 4,5-bisphosphate + Orthophosphate (R04513, EC 3.1.3.67). Catalysed by phosphatidylinositol-3,4,5-trisphosphate 3-phosphatase and dual-specificity protein phosphatase PTEN: PTEN, 131828977, 131828978, 131829020.
- 1-Phosphatidyl-D-myo-inositol 4,5-bisphosphate => 1-Phosphatidyl-1D-myo-inositol 4-phosphate. 1-Phosphatidyl-D-myo-inositol 4,5-bisphosphate + H2O <=> 1-Phosphatidyl-1D-myo-inositol 4-phosphate + Orthophosphate (R04404, EC 3.1.3.36). Catalysed by inositol polyphosphate 5-phosphatase INPP5B/F: OCRL (131821383), INPP5B (131809048); inositol polyphosphate 5-phosphatase INPP5E: INPP5E (131812057); synaptojanin: SYNJ1 (131825316), SYNJ2 (131833422).
- 1-Phosphatidyl-1D-myo-inositol 4-phosphate => 1-Phosphatidyl-1D-myo-inositol 3,4-bisphosphate. ATP + 1-Phosphatidyl-1D-myo-inositol 4-phosphate <=> ADP + 1-Phosphatidyl-1D-myo-inositol 3,4-bisphosphate (R05795, EC 2.7.1.154). Catalysed by phosphatidylinositol-4-phosphate 3-kinase: PIK3C2G, PIK3C2B, PIK3C2A.
- 1-Phosphatidyl-1D-myo-inositol 3,4-bisphosphate => 1-Phosphatidyl-1D-myo-inositol 3-phosphate. 1-Phosphatidyl-1D-myo-inositol 3,4-bisphosphate + H2O <=> 1-Phosphatidyl-1D-myo-inositol 3-phosphate + Orthophosphate (R07299, EC 3.1.3.66). Catalysed by inositol polyphosphate-4-phosphatase: INPP4B, INPP4A.
- 1-Phosphatidyl-1D-myo-inositol 3-phosphate => 1-Phosphatidyl-1D-myo-inositol 3,5-bisphosphate. ATP + 1-Phosphatidyl-1D-myo-inositol 3-phosphate <=> ADP + 1-Phosphatidyl-1D-myo-inositol 3,5-bisphosphate (R05802, EC 2.7.1.150). Catalysed by 1-phosphatidylinositol-3-phosphate 5-kinase: PIKFYVE (131827509).
- 1-Phosphatidyl-1D-myo-inositol 3,5-bisphosphate => 1-Phosphatidyl-1D-myo-inositol 5-phosphate. 1-Phosphatidyl-1D-myo-inositol 3,5-bisphosphate + H2O <=> 1-Phosphatidyl-1D-myo-inositol 5-phosphate + Orthophosphate (R10928, EC 3.1.3.95). Catalysed by myotubularin: MTM1; myotubularin-related protein 1/2: MTMR2 (131838976), MTMR1 (131820793); myotubularin-related protein 3/4: MTMR3 (131811565), MTMR4 (131815595); myotubularin-related protein 6/7/8: MTMR7 (131820435), MTMR6 (131813671); myotubularin-related protein 14: MTMR14 (131824191).
- 1-Phosphatidyl-1D-myo-inositol 5-phosphate => 1-Phosphatidyl-D-myo-inositol 4,5-bisphosphate. ATP + 1-Phosphatidyl-1D-myo-inositol 5-phosphate <=> ADP + 1-Phosphatidyl-D-myo-inositol 4,5-bisphosphate (R05803, EC 2.7.1.149). Catalysed by 1-phosphatidylinositol-5-phosphate 4-kinase: PIP4K2A (131838170), PIP4K2C (131838548), PIP4K2B (131815755).
- 1-Phosphatidyl-D-myo-inositol 4,5-bisphosphate => Phosphatidylinositol-3,4,5-trisphosphate. ATP + 1-Phosphatidyl-D-myo-inositol 4,5-bisphosphate <=> ADP + Phosphatidylinositol-3,4,5-trisphosphate (R04545, EC 2.7.1.153). Catalysed by phosphatidylinositol-4,5-bisphosphate 3-kinase catalytic subunit alpha/beta/delta: PIK3CD (131809015), PIK3CB (131824589), PIK3CA (131824847); phosphatidylinositol-4,5-bisphosphate 3-kinase catalytic subunit gamma: PIK3CG (131829247).
- Phosphatidylinositol-3,4,5-trisphosphate => 1-Phosphatidyl-1D-myo-inositol 3,4-bisphosphate. Phosphatidylinositol-3,4,5-trisphosphate + H2O <=> 1-Phosphatidyl-1D-myo-inositol 3,4-bisphosphate + Orthophosphate (R09827, EC 3.1.3.36, 3.1.3.86). Catalysed by inositol polyphosphate 5-phosphatase INPP5B/F: OCRL, INPP5B; phosphatidylinositol-3,4,5-trisphosphate 5-phosphatase 1: INPP5D (131827321); phosphatidylinositol-3,4,5-trisphosphate 5-phosphatase 2: INPPL1 (131807867); inositol polyphosphate 5-phosphatase INPP5E: INPP5E; synaptojanin: SYNJ1, SYNJ2.
- 1-Phosphatidyl-1D-myo-inositol 3,5-bisphosphate => 1-Phosphatidyl-1D-myo-inositol 3-phosphate. 1-Phosphatidyl-1D-myo-inositol 3,5-bisphosphate + H2O <=> 1-Phosphatidyl-1D-myo-inositol 3-phosphate + Orthophosphate (R12124, EC 3.1.3.-). Catalysed by phosphatidylinositol 3,5-bisphosphate 5-phosphatase: FIG4 (131833516).
- 1-Phosphatidyl-1D-myo-inositol 4-phosphate => 1-Phosphatidyl-D-myo-inositol. 1-Phosphatidyl-1D-myo-inositol 4-phosphate + H2O <=> 1-Phosphatidyl-D-myo-inositol + Orthophosphate (R11680, EC 3.1.3.-). Catalysed by phosphatidylinositol 4-phosphatase: SACM1L (131823839); phosphatidylinositol 4-phosphatase: INPP5F (131830616).
- D-myo-Inositol 1,4,5-trisphosphate => 1D-myo-Inositol 1,4-bisphosphate. D-myo-Inositol 1,4,5-trisphosphate + H2O <=> 1D-myo-Inositol 1,4-bisphosphate + Orthophosphate (R03394, EC 3.1.3.56). Catalysed by inositol polyphosphate 5-phosphatase INPP5A: INPP5A; inositol polyphosphate 5-phosphatase INPP5J/K: INPP5J, INPP5K.
- 1D-myo-Inositol 1,4-bisphosphate => myo-Inositol 4-phosphate. 1D-myo-Inositol 1,4-bisphosphate + H2O <=> myo-Inositol 4-phosphate + Orthophosphate (R03393, EC 3.1.3.57). Catalysed by inositol polyphosphate 1-phosphatase: INPP1.
- myo-Inositol 4-phosphate => myo-Inositol. myo-Inositol 4-phosphate + H2O <=> myo-Inositol + Orthophosphate (R01186, EC 3.1.3.25). Catalysed by myo-inositol-1(or 4)-monophosphatase: IMPA1, IMPA2.
- D-myo-Inositol 1,4,5-trisphosphate => 1D-myo-Inositol 1,4,5,6-tetrakisphosphate. ATP + D-myo-Inositol 1,4,5-trisphosphate <=> ADP + 1D-myo-Inositol 1,4,5,6-tetrakisphosphate (R05800, EC 2.7.1.151). Catalysed by inositol-polyphosphate multikinase: IPMK.
- 1D-myo-Inositol 1,4,5,6-tetrakisphosphate => 1D-myo-Inositol 1,3,4,5,6-pentakisphosphate. ATP + 1D-myo-Inositol 1,4,5,6-tetrakisphosphate <=> ADP + 1D-myo-Inositol 1,3,4,5,6-pentakisphosphate (R05801, EC 2.7.1.151). Catalysed by inositol-polyphosphate multikinase: IPMK.
- 1D-myo-Inositol 1,3,4,5-tetrakisphosphate => D-myo-Inositol 1,4,5-trisphosphate. 1D-myo-Inositol 1,3,4,5-tetrakisphosphate + H2O <=> D-myo-Inositol 1,4,5-trisphosphate + Orthophosphate (R03434, EC 3.1.3.62). Catalysed by multiple inositol-polyphosphate phosphatase / 2,3-bisphosphoglycerate 3-phosphatase: MINPP1 (131828968).
- 1D-myo-Inositol 1,3,4-trisphosphate => 1D-myo-Inositol 1,3,4,5-tetrakisphosphate. ATP + 1D-myo-Inositol 1,3,4-trisphosphate <=> ADP + 1D-myo-Inositol 1,3,4,5-tetrakisphosphate (R03428, EC 2.7.1.159). Catalysed by inositol-1,3,4-trisphosphate 5/6-kinase / inositol-tetrakisphosphate 1-kinase: ITPK1.
- D-myo-Inositol 1,3-bisphosphate => Inositol 1-phosphate. D-myo-Inositol 1,3-bisphosphate + H2O <=> Inositol 1-phosphate + Orthophosphate (R03330, EC 3.1.3.64). Catalysed by myotubularin: MTM1.
- 1D-myo-Inositol 3,4,5,6-tetrakisphosphate <=> 1D-myo-Inositol 1,3,4,5,6-pentakisphosphate. ATP + 1D-myo-Inositol 3,4,5,6-tetrakisphosphate <=> ADP + 1D-myo-Inositol 1,3,4,5,6-pentakisphosphate (R03479, EC 2.7.1.134). Catalysed by inositol-1,3,4-trisphosphate 5/6-kinase / inositol-tetrakisphosphate 1-kinase: ITPK1.
- D-Glucose 6-phosphate <=> 1D-myo-Inositol 3-phosphate (R07324, EC 5.5.1.4). Catalysed by myo-inositol-1-phosphate synthase: ISYNA1 (131823770).

Compounds on the reference map, across all species
Acetyl-CoA; D-Glucose 6-phosphate; Glycerone phosphate; D-Glyceraldehyde 3-phosphate; myo-Inositol; D-Glucuronate; 3-Oxopropanoate; D-Tagaturonate; 1,2-Diacyl-sn-glycerol; 2,4,6/3,5-Pentahydroxycyclohexanone; Inositol 1-phosphate; 1-Phosphatidyl-D-myo-inositol; Phytic acid; 1D-myo-Inositol 1,4-bisphosphate; 1D-myo-Inositol 1,3,4-trisphosphate; D-myo-Inositol 1,4,5-trisphosphate; 1D-myo-Inositol 1,3,4,5-tetrakisphosphate; 1-Phosphatidyl-1D-myo-inositol 4-phosphate; 1D-myo-Inositol 1,3,4,5,6-pentakisphosphate; myo-Inositol 4-phosphate; D-Bornesitol; L-Bornesitol; 1D-myo-Inositol 3-phosphate; D-myo-Inositol 1,3-bisphosphate; D-myo-Inositol 3,4-bisphosphate; 3D-3,5/4-Trihydroxycyclohexane-1,2-dione; 1D-myo-Inositol 1,3,4,6-tetrakisphosphate; 1D-myo-Inositol 3,4,5,6-tetrakisphosphate; 1-Phosphatidyl-1D-myo-inositol 3-phosphate; D-myo-Inositol 1,2,4,5,6-pentakisphosphate; Inositol 1,2,3,5,6-pentakisphosphate; 1-Phosphatidyl-D-myo-inositol 4,5-bisphosphate; Phosphatidylinositol-3,4,5-trisphosphate; scyllo-Inositol; 2-Deoxy-5-keto-D-gluconic acid; 2-Deoxy-5-keto-D-gluconic acid 6-phosphate; 1-Phosphatidyl-1D-myo-inositol 3,4-bisphosphate; 1D-myo-Inositol 1,4,5,6-tetrakisphosphate; 1-Phosphatidyl-1D-myo-inositol 3,5-bisphosphate; 1-Phosphatidyl-1D-myo-inositol 5-phosphate; 5-Deoxy-D-glucuronate; CDP-1L-myo-inositol; Bis(1L-myo-inositol)-3,1'-phosphate 1-phosphate; 1D-chiro-Inositol; 1-Keto-D-chiro-inositol; 3-Dehydro-scyllo-inosose; 5-Dehydro-L-gluconate

Modules complete in this genome
- Inositol phosphate metabolism, PI=> PIP2 => Ins(1,4,5)P3 => Ins(1,3,4,5)P4 (M00130)
- Inositol phosphate metabolism, Ins(1,3,4,5)P4 => Ins(1,3,4)P3 => myo-inositol (M00131)
- Inositol phosphate metabolism, Ins(1,3,4)P3 => phytate (M00132)

Related pathways
- Glycolysis / Gluconeogenesis; Citrate cycle (TCA cycle); Pentose and glucuronate interconversions; Glycerophospholipid metabolism
